Organism: Massilia violaceinigra. Proteins placed by automatic annotation (unreviewed entries).

Sub-pathway: chorismate from D-erythrose 4-phosphate and phosphoenolpyruvate
Step 1 of 7: 3-deoxy-7-phosphoheptulonate synthase (EC 2.5.1.54). Genes: CR152_08805 (A0A2D2DI03), CR152_29035 (A0A2D2DT23), CR152_12960 (A0A2D2DV86)
  D-erythrose 4-phosphate + phosphoenolpyruvate + H2O = 7-phospho-2-dehydro-3-deoxy-D-arabino-heptonate + phosphate [RHEA:14717]
Step 2 of 7: 3-dehydroquinate synthase (EC 4.2.3.4); shikimate kinase (EC 2.7.1.71). Genes: aroK (CR152_04590, A0A2D2DFY0)
  7-phospho-2-dehydro-3-deoxy-D-arabino-heptonate = 3-dehydroquinate + phosphate [RHEA:21968]
  shikimate + ATP = 3-phosphoshikimate + ADP + H(+) [RHEA:13121]
Step 3 of 7: 3-dehydroquinate dehydratase (EC 4.2.1.10). Genes: aroQ (CR152_12430, A0A2D2DJS0)
  3-dehydroquinate = 3-dehydroshikimate + H2O [RHEA:21096]
Step 4 of 7: shikimate dehydrogenase (NADP(+)) (EC 1.1.1.25). Genes: aroE (CR152_12470, A0A2D2DJU3)
  shikimate + NADP(+) = 3-dehydroshikimate + NADPH + H(+) [RHEA:17737]
Step 6 of 7: 3-phosphoshikimate 1-carboxyvinyltransferase (EC 2.5.1.19). Genes: aroA (CR152_31815, A0A2D2DUF5)
  3-phosphoshikimate + phosphoenolpyruvate = 5-O-(1-carboxyvinyl)-3-phosphoshikimate + phosphate [RHEA:21256]
Step 7 of 7: chorismate synthase (EC 4.2.3.5). Genes: aroC (CR152_24840, A0A2D2DQW4)
  5-O-(1-carboxyvinyl)-3-phosphoshikimate = chorismate + phosphate [RHEA:21020]

Pathway: chorismate biosynthesis (metabolic intermediate biosynthesis) in Massilia violaceinigra.
